Tetrahydrofolate biosynthesis in Pseudoselenomonas ruminis

Class: Cofactor biosynthesis. Proteins placed by automatic annotation (unreviewed entries).

Sub-pathway: 2-amino-4-hydroxy-6-hydroxymethyl-7,8-dihydropteridine diphosphate from 7,8-dihydroneopterin triphosphate
Step 3 of 4: dihydroneopterin aldolase (EC 4.1.2.25). Genes: folB (FZ040_11180, A0A5D6VZT9), folB (FZ040_06230, A0A5D6W6L2)
  7,8-dihydroneopterin = 6-hydroxymethyl-7,8-dihydropterin + glycolaldehyde [RHEA:10540]
Step 4 of 4: 2-amino-4-hydroxy-6-hydroxymethyldihydropteridine diphosphokinase (EC 2.7.6.3). Genes: folK (FZ040_11175, A0A5D6VXC1)
  6-hydroxymethyl-7,8-dihydropterin + ATP = (7,8-dihydropterin-6-yl)methyl diphosphate + AMP + H(+) [RHEA:11412]

Sub-pathway: 7,8-dihydrofolate from 2-amino-4-hydroxy-6-hydroxymethyl-7,8-dihydropteridine diphosphate and 4-aminobenzoate
Step 1 of 2: dihydropteroate synthase (EC 2.5.1.15). Genes: folP (FZ040_11185, A0A5D6VWY6)
  (7,8-dihydropterin-6-yl)methyl diphosphate + 4-aminobenzoate = 7,8-dihydropteroate + diphosphate [RHEA:19949]
